D-mannose degradation

Organism: Zea mays Oh43
Source: MaizeGDB_E2P2_Oh43 E2P2 pathway table (computationally predicted pathway/genome database)

Identifier: MANNCAT-PWY
Pathway class: D-Mannose-Degradation
Linked pathways: β-D-fructofuranose 6-phosphate -> glycolysis II (from fructose 6-phosphate)
Evidence in the reference record: experimental

Summary (from the reference record of this pathway):
Note: The existence of this pathway has been computationally predicted in more than one plant species. The set of predicted target species can be identified by clicking on the computer icon in the upper right corner of the pathway page and reading the CURATOR11 references. Preliminary reviews by PMN curators, based on various criteria, indicate that the pathway might be relevant in the predicted target species. Nevertheless, experimental evidence to support the existence of this pathway in these species was not found through a literature scan. General Information: There is no convincing evidence for the occurence of free mannose in plants other than during the breakdown of reserve mannans of seeds and the storage mannans of certain vegetative organs. Release of free mannose from storage polymers requires the cooperative activity of α-glycosidases, β-mannanases and β-mannosidases (for review, see ). Nevertheless, D-mannose is a common constituent of carbohydrates and glycoproteins in the cell wall. Following a study of two hexokinases (HKs) in spinach (hexokinases I and II), which were shown to have very low apparent Km values for mannose and high mannokinase activity, it was postulated that those enzymes might contribute to an apparent lack of free mannose in green leaves. In general, mannose is transported into the cell and phosphorylated by HK with an efficiency comparable to glucose. However, the metabolism of α-D-mannose 6-phosphate by either hexose phosphate isomerase (as depicted in this pathway; EC 5.3.1.8) or hexose-6-phosphate dehydrogenase is inefficient (for review, see [PMID 7827498]).

Reactions in order:
1. an [HPr protein]-Nπ-phospho-L-histidine [in] + D-mannopyranose [out] => D-mannopyranose 6-phosphate [in] + an [HPr]-L-histidine [in] (EC 2.7.1.191; TRANS-RXN-165; location: inner membrane (sensu Gram-negative Bacteria))
   no enzyme is linked to this step in the database
2. D-mannopyranose 6-phosphate <=> β-D-fructofuranose 6-phosphate (EC 5.3.1.8; MANNPISOM-RXN)
   enzyme: mannose-6-phosphate isomerase, encoded by Zm00039ab126600, Zm00039ab169270, Zm00039ab234690, Zm00039ab342160

Genes (4): Zm00039ab126600, Zm00039ab169270, Zm00039ab234690, Zm00039ab342160
